GMP biosynthesis via salvage pathway in Palleronia sediminis

Class: Purine metabolism. Proteins placed by automatic annotation (unreviewed entries).

Sub-pathway: GMP from guanine
Step 1 of 1: hypoxanthine phosphoribosyltransferase (EC 2.4.2.8); xanthine phosphoribosyltransferase (EC 2.4.2.22). Genes: gpt (E2L08_12215, A0A4V3B968)
  IMP + diphosphate = hypoxanthine + 5-phospho-alpha-D-ribose 1-diphosphate [RHEA:17973]
  GMP + diphosphate = guanine + 5-phospho-alpha-D-ribose 1-diphosphate [RHEA:25424]
  XMP + diphosphate = xanthine + 5-phospho-alpha-D-ribose 1-diphosphate [RHEA:10800]
